Chloroalkane and chloroalkene degradation - Pseudomonas piscis
KEGG pathway ppii00625
Organism: Pseudomonas piscis (Prokaryotes > Bacteria > other Gammaproteobacteria > Pseudomonas)
Projected from a reference pathway through KEGG orthologs, so not all of it need apply to this organism.
Class: Metabolism > Xenobiotics biodegradation and metabolism

Reactions:
* Formaldehyde => Formate. Formaldehyde + NAD+ + H2O <=> Formate + NADH + H+ (R00604, EC 1.2.1.46). Catalysed by glutathione-independent formaldehyde dehydrogenase: fdhA (QL104_28975).
* 2-Chloroethanol => Chloroacetaldehyde. 2-Chloroethanol + 2 Ferricytochrome c <=> Chloroacetaldehyde + 2 Ferrocytochrome c + 2 H+ (R05285, EC 1.1.2.8). Catalysed by alcohol dehydrogenase (cytochrome c): exaA (QL104_11660), pedH (QL104_11685).
* Chloroacetaldehyde => Chloroacetic acid. Chloroacetaldehyde + NAD+ + H2O <=> Chloroacetic acid + NADH + H+ (R05286, EC 1.2.1.3). Catalysed by aldehyde dehydrogenase (NAD+): QL104_26390.
* Chloroacetic acid => Glycolate. Chloroacetic acid + H2O <=> Glycolate + Hydrochloric acid (R05287, EC 3.8.1.2). Catalysed by 2-haloacid dehalogenase: QL104_11370.
* trans-3-Chloro-2-propene-1-ol => trans-3-Chloroallyl aldehyde. trans-3-Chloro-2-propene-1-ol + NAD+ <=> trans-3-Chloroallyl aldehyde + NADH + H+ (R05233, EC 1.1.1.1). Catalysed by S-(hydroxymethyl)glutathione dehydrogenase / alcohol dehydrogenase: QL104_05965, QL104_13350; alcohol dehydrogenase, propanol-preferring: QL104_01690; alcohol dehydrogenase: yiaY (QL104_07145).
* trans-3-Chloroallyl aldehyde => trans-3-Chloroacrylic acid. trans-3-Chloroallyl aldehyde + H2O <=> trans-3-Chloroacrylic acid + 2 H+ (R05237, EC 1.2.1.3). Catalysed by aldehyde dehydrogenase (NAD+): QL104_26390.
* cis-3-Chloro-2-propene-1-ol => cis-3-Chloroallyl aldehyde. cis-3-Chloro-2-propene-1-ol + NAD+ <=> cis-3-Chloroallyl aldehyde + NADH + H+ (R05234, EC 1.1.1.1). Catalysed by S-(hydroxymethyl)glutathione dehydrogenase / alcohol dehydrogenase: QL104_05965, QL104_13350; alcohol dehydrogenase, propanol-preferring: QL104_01690; alcohol dehydrogenase: yiaY.
* cis-3-Chloroallyl aldehyde => cis-3-Chloroacrylic acid. cis-3-Chloroallyl aldehyde + H2O <=> cis-3-Chloroacrylic acid + 2 H+ (R05238, EC 1.2.1.3). Catalysed by aldehyde dehydrogenase (NAD+): QL104_26390.
